Target: A6JS19
Organism: Rattus norvegicus (translated from human by orthology)
Evidence: text mining, prediction, high-throughput screens or automatic expansion of pathway diagrams; not curated as such by hand
Identifier: A6JS19

Text-mined or predicted regulation:
- Transcription factors without a cited paper, each regulates transcription of A6JS19: E2f2 [RegNetwork, TRED, DoRothEA confidence D]